Predicted complex ESRP1-PNMT-RGPD3
Organism: Homo sapiens
Complex Portal accession: CPX-17963

Components:
RGPD3 (RanBP2-like and GRIP domain-containing protein 3, UniProt A6NKT7)
PNMT (Phenylethanolamine N-methyltransferase, UniProt P11086)
ESRP1 (Epithelial splicing regulatory protein 1, UniProt Q6NXG1)

hu.MAP: huMAP3_05641.1
Evidence: machine learning method evidence used in automatic assertion (ECO:0008004)